Organism: Solanum tuberosum
Source: MapMan bin assignment (PLAZA 5.0)

Genes assigned to this bin (18):
LOC102579176, LOC102584394, LOC102584934, LOC102587316, LOC102591706, LOC102600393, LOC102606129, PGSC0003DMG400005556, PGSC0003DMG400007968, PGSC0003DMG400007969, PGSC0003DMG400009185, PGSC0003DMG400009914, PGSC0003DMG400010714, PGSC0003DMG400014663, PGSC0003DMG400022954, PGSC0003DMG400026522, PGSC0003DMG401026519, PGSC0003DMG402009161

MapMan bin: Solute transport > channels > ligand-gated cation channel (GLR)
Identifier: 24.3.9
Parent bin: Solute transport > channels
